Organism: Halanaerobium saccharolyticum subsp. saccharolyticum DSM 6643. Proteins placed by automatic annotation (unreviewed entries).

Sub-pathway: CDP-diacylglycerol from sn-glycerol 3-phosphate
Step 3 of 3: phosphatidate cytidylyltransferase (EC 2.7.7.41). Genes: HSACCH_01189 (M5E0H6)
  a 1,2-diacyl-sn-glycero-3-phosphate + CTP + H(+) = a CDP-1,2-diacyl-sn-glycerol + diphosphate [RHEA:16229]

Pathway: CDP-diacylglycerol biosynthesis (phospholipid metabolism) in Halanaerobium saccharolyticum subsp. saccharolyticum DSM 6643.
